Organism: Citreimonas salinaria. Proteins placed by automatic annotation (unreviewed entries).

Sub-pathway: (R)-lactate from methylglyoxal
Step 2 of 2: hydroxyacylglutathione hydrolase (EC 3.1.2.6). Genes: gloB (SAMN05444340_10465, A0A1H3HNY6)
  an S-(2-hydroxyacyl)glutathione + H2O = a 2-hydroxy carboxylate + glutathione + H(+) [RHEA:21864]

Pathway: methylglyoxal degradation (secondary metabolite metabolism) in Citreimonas salinaria.
